Organism: Lotus japonicus
Source: MapMan bin assignment (MapMan store resource 543)

Genes assigned to this bin (1):
- lotjagi1g1v0184300

MapMan bin: Cellular respiration > tricarboxylic acid cycle > succinate dehydrogenase complex > components > membrane-anchor component SDH4
Identifier: 2.3.6.1.4
Parent bin: Cellular respiration > tricarboxylic acid cycle > succinate dehydrogenase complex > components
